Pathway: Galactose metabolism - Candidatus Thiothrix singaporensis
KEGG pathway this00052
Organism: Candidatus Thiothrix singaporensis (Prokaryotes > Bacteria > other Gammaproteobacteria > Thiothrix)
Genes are placed on KEGG's reference pathway by orthology. The organism may not use every step.
Class: Metabolism > Carbohydrate metabolism

Reactions:
* UDP-alpha-D-galactose <=> UDP-glucose. UDP-glucose <=> UDP-alpha-D-galactose (R00291, EC 5.1.3.2). Catalysed by UDP-glucose 4-epimerase: galE (HZT40_07420), HZT40_13490.
* D-Tagatose 6-phosphate <=> D-Tagatose 1,6-bisphosphate. D-Tagatose 6-phosphate + ATP <=> D-Tagatose 1,6-bisphosphate + ADP (R03236, EC 2.7.1.11). Catalysed by ATP-dependent phosphofructokinase / diphosphate-dependent phosphofructokinase: HZT40_21265.
* alpha-D-Glucose <=> alpha-D-Glucose 6-phosphate. ATP + alpha-D-Glucose <=> ADP + alpha-D-Glucose 6-phosphate (R01786, EC 2.7.1.2). Catalysed by glucokinase: HZT40_19865, glk (HZT40_12860).
* D-Glucose 1-phosphate <=> UDP-glucose. UTP + D-Glucose 1-phosphate <=> Diphosphate + UDP-glucose (R00289, EC 2.7.7.9). Catalysed by UTP--glucose-1-phosphate uridylyltransferase: galU (HZT40_06240).
* D-Glucose 1-phosphate <=> alpha-D-Glucose 6-phosphate (R00959, EC 5.4.2.2). Catalysed by phosphoglucomutase: HZT40_13800.
